Pathway: Hedgehog signaling pathway - fly - Artibeus jamaicensis (Jamaican fruit-eating bat)
KEGG pathway ajm04341
Organism: Artibeus jamaicensis (Jamaican fruit-eating bat) (Eukaryotes > Animals > Mammals > Chiroptera)
Projected from a reference pathway through KEGG orthologs, so not all of it need apply to this organism.
Class: Environmental Information Processing > Signal transduction

Interactions and regulation (reference wiring, genes placed by orthology):
* PTCH1 inhibits SMO.
* SMURF2/SMURF1 activates PTCH1.
* STK36 inhibits SUFU.
* GRK6/GRK4/GRK5 activates SMO by phosphorylation.
* PRKACA/PRKACB activates SMO by phosphorylation.
* CSNK1A1 group (CSNK1A1, CSNK1G2, CSNK1G3, CSNK1G1, CSNK1E, 119057295 [CSNK1A]) activates SMO by phosphorylation.

Genes:
* GSK3B (119059198): glycogen synthase kinase-3 beta isoform X1 [K03083; EC 2.7.11.26]
* SKP1 (119037619): S-phase kinase-associated protein 1 [K03094]
* CUL1 (119051030): cullin-1 [K03347]
* FBXW11 (119036231): F-box/WD repeat-containing protein 11 isoform X1 [K03362]
* BTRC (119059661): F-box/WD repeat-containing protein 1A isoform X1 [K03362]
* RBX1 (119060371): E3 ubiquitin-protein ligase RBX1 [K03868; EC 2.3.2.32]
* CUL3 (119044733): cullin-3 isoform X1 [K03869]
* PRKACA (119049690): cAMP-dependent protein kinase catalytic subunit alpha [K04345; EC 2.7.11.11]
* PRKACB (119062886): cAMP-dependent protein kinase catalytic subunit beta isoform X1 [K04345; EC 2.7.11.11]
* BMP4 (119057110): bone morphogenetic protein 4 isoform X1 [K04662]
* SMURF2 (119036281): E3 ubiquitin-protein ligase SMURF2 isoform X1 [K04678; EC 2.3.2.26]
* SMURF1 (119062973): E3 ubiquitin-protein ligase SMURF1 isoform X2 [K04678; EC 2.3.2.26]
* PTCH1 (119046072): patched 1 [K06225]
* SMO (119065640): smoothened homolog isoform X1 [K06226]
* STK36 (119039528): serine\/threonine-protein kinase 36 isoform X1 [K06228; EC 2.7.11.1]
* SUFU (119059638): suppressor of fused homolog isoform X2 [K06229]
* GRK6 (119035145): G protein-coupled receptor kinase 6 isoform X1 [K08291; EC 2.7.11.16]
* GRK4 (119035473): G protein-coupled receptor kinase 4 isoform X1 [K08291; EC 2.7.11.16]
* GRK5 (119051889): G protein-coupled receptor kinase 5 isoform X1 [K08291; EC 2.7.11.16]
* 119057295: casein kinase I-like [K08957; EC 2.7.11.1]
* CSNK1A1 (119061411): casein kinase I isoform X1 [K08957; EC 2.7.11.1]
* CSNK1G2 (119043848): casein kinase I isoform X1 [K08958; EC 2.7.11.1]
* CSNK1G3 (119044009): casein kinase I isoform X1 [K08958; EC 2.7.11.1]
* CSNK1G1 (119056963): casein kinase I isoform X1 [K08958; EC 2.7.11.1]
* CSNK1E (119060277): casein kinase I [K08960; EC 2.7.11.1]
* EN2 (119039234): homeobox protein engrailed [K09319]
* EN1 (119055818): homeobox protein engrailed [K09319]
* SPOPL (119044074): speckle-type POZ protein [K10523]
* SPOP (119052590): speckle-type POZ protein [K10523]
* HHAT (119043104): protein-cysteine N-palmitoyltransferase HHAT [K24678; EC 2.3.1.-]
* DISP1 (119036508): protein dispatched 1 [K24680]
